Molybdopterin biosynthesis in Lysobacter antibioticus

Class: Cofactor biosynthesis. Proteins placed by automatic annotation (unreviewed entries).

Member: molybdopterin synthase (EC 2.8.1.12). Genes: LA76x_3530 (A0A0S2FDQ8)
  2 [molybdopterin-synthase sulfur-carrier protein]-C-terminal-Gly-aminoethanethioate + cyclic pyranopterin phosphate + H2O = molybdopterin + 2 [molybdopterin-synthase sulfur-carrier protein]-C-terminal Gly-Gly + 2 H(+) [RHEA:26333]
Member: molybdopterin molybdotransferase (EC 2.10.1.1). Genes: LA76x_2340 (A0A0S2FAB5)
  adenylyl-molybdopterin + molybdate = Mo-molybdopterin + AMP + H(+) [RHEA:35047]
Member: GTP 3',8-cyclase (EC 4.1.99.22). Genes: moaA (LA76x_3533, A0A0S2E4H5)
  GTP + AH2 + S-adenosyl-L-methionine = (8S)-3',8-cyclo-7,8-dihydroguanosine 5'-triphosphate + 5'-deoxyadenosine + L-methionine + A + H(+) [RHEA:49576]
Member: cyclic pyranopterin monophosphate synthase (EC 4.6.1.17). Genes: moaC (LA76x_3532, A0A0S2FDK8)
  (8S)-3',8-cyclo-7,8-dihydroguanosine 5'-triphosphate = cyclic pyranopterin phosphate + diphosphate [RHEA:49580]
Other members. Genes: moaB (LA76x_3963, A0A0S2FEW8)
